# Cell wall organisation > lignin > monolignol conjugation and polymerization

Organism: Hordeum vulgare
Source: MapMan bin assignment (PLAZA 5.0)

Cell wall organisation > lignin > monolignol conjugation and polymerization > p-coumaroyl-CoA:monolignol transferase (PMT) (2):
Horvu_MOREX_3H01G396200, Horvu_MOREX_1H01G114300

Cell wall organisation > lignin > monolignol conjugation and polymerization > lignin laccase (10):
- Horvu_MOREX_4H01G178200
- Horvu_MOREX_4H01G329600
- Horvu_MOREX_7H01G221700
- Horvu_MOREX_3H01G530800
- Horvu_MOREX_3H01G531100
- Horvu_MOREX_1H01G465000
- Horvu_MOREX_2H01G275800
- Horvu_MOREX_1H01G464500
- Horvu_MOREX_3H01G530200
- Horvu_MOREX_7H01G574500

Cell wall organisation > lignin > monolignol conjugation and polymerization > lignin peroxidase (7):
- Horvu_MOREX_3H01G240800
- Horvu_MOREX_3H01G241000
- Horvu_MOREX_3H01G240900
- Horvu_MOREX_2H01G447900
- Horvu_MOREX_6H01G468200
- Horvu_MOREX_3H01G241400
- Horvu_MOREX_3H01G241200

Identifier: 21.6.2
Parent bin: Cell wall organisation > lignin
Child terms with annotated genes: Cell wall organisation > lignin > monolignol conjugation and polymerization > p-coumaroyl-CoA:monolignol transferase (PMT) (2); Cell wall organisation > lignin > monolignol conjugation and polymerization > lignin laccase (10); Cell wall organisation > lignin > monolignol conjugation and polymerization > lignin peroxidase (7)
